# Cell wall organisation > cellulose > cellulose synthase complex (CSC) > CSC components > cellulose synthase (CesA)

Organism: Brassica rapa
Source: MapMan bin assignment (PLAZA 5.0)

Genes assigned to this bin (13):
BraA02t05381Z, BraA02t09270Z, BraA03t14235Z, BraA02t04836Z, BraA05t22628Z, BraA06t27621Z, BraA09t36533Z, BraA06t26091Z, BraA03t15181Z, BraA01t00562Z, BraA03t09774Z, BraA03t09584Z, BraA01t00041Z

Identifier: 21.1.1.1.1
Parent bin: Cell wall organisation > cellulose > cellulose synthase complex (CSC) > CSC components
